Spermidine biosynthesis in Anaerobacterium chartisolvens

Class: Amine and polyamine biosynthesis. Proteins placed by automatic annotation (unreviewed entries).

Sub-pathway: spermidine from putrescine
Step 1 of 1: spermidine synthase (EC 2.5.1.16). Genes: speE (DFR58_10224, A0A369BFA5)
  S-adenosyl 3-(methylsulfanyl)propylamine + putrescine = S-methyl-5'-thioadenosine + spermidine + H(+) [RHEA:12721]
